Pantothenate and CoA biosynthesis - Arthrobacter sp. PAMC25564
KEGG pathway artp00770
Organism: Arthrobacter sp. PAMC25564 (Prokaryotes > Bacteria > Actinomycetota > Arthrobacter)
The steps and any description are KEGG's general ones. This genome's genes are matched to them by orthology.
Class: Metabolism > Metabolism of cofactors and vitamins

Coenzyme A biosynthesis, pantothenate => CoA (module M00120, complete in this genome)
(1) Pantothenate => D-4'-Phosphopantothenate. ATP + Pantothenate <=> ADP + D-4'-Phosphopantothenate (R03018, EC 2.7.1.33). Catalysed by type I pantothenate kinase: E5206_07315.
(2) D-4'-Phosphopantothenate => (R)-4'-Phosphopantothenoyl-L-cysteine. CTP + D-4'-Phosphopantothenate + L-Cysteine <=> CMP + Diphosphate + (R)-4'-Phosphopantothenoyl-L-cysteine (R04231, EC 6.3.2.5). Catalysed by phosphopantothenoylcysteine decarboxylase / phosphopantothenate---cysteine ligase: E5206_11915.
(3) (R)-4'-Phosphopantothenoyl-L-cysteine => Pantetheine 4'-phosphate. (R)-4'-Phosphopantothenoyl-L-cysteine <=> Pantetheine 4'-phosphate + CO2 (R03269, EC 4.1.1.36). Catalysed by phosphopantothenoylcysteine decarboxylase / phosphopantothenate---cysteine ligase: E5206_11915.
(4) Pantetheine 4'-phosphate <=> Dephospho-CoA. ATP + Pantetheine 4'-phosphate <=> Diphosphate + Dephospho-CoA (R03035, EC 2.7.7.3). Catalysed by pantetheine-phosphate adenylyltransferase: coaD (E5206_10030).
(5) Dephospho-CoA => CoA. ATP + Dephospho-CoA <=> ADP + CoA (R00130, EC 2.7.1.24). Catalysed by dephospho-CoA kinase: E5206_13250.

Pantothenate biosynthesis, valine/L-aspartate => pantothenate (module M00119, partly present)
(1) L-Valine <=> 3-Methyl-2-oxobutanoic acid. L-Valine + 2-Oxoglutarate <=> 3-Methyl-2-oxobutanoic acid + L-Glutamate (R01214, EC 2.6.1.42). Catalysed by branched-chain amino acid aminotransferase: E5206_09680.
(2) 3-Methyl-2-oxobutanoic acid => 2-Dehydropantoate. 5,10-Methylenetetrahydrofolate + 3-Methyl-2-oxobutanoic acid + H2O <=> Tetrahydrofolate + 2-Dehydropantoate (R01226, EC 2.1.2.11). Catalysed by 3-methyl-2-oxobutanoate hydroxymethyltransferase: panB (E5206_15485).
(3) 2-Dehydropantoate <=> (R)-Pantoate. Reaction R02472. No gene is listed for this step.
(4) New starting compound: L-Aspartate => beta-Alanine. L-Aspartate <=> beta-Alanine + CO2 (R00489, EC 4.1.1.11). Catalysed by aspartate 1-decarboxylase: E5206_04280.
(5) (R)-Pantoate + beta-Alanine => Pantothenate. ATP + (R)-Pantoate + beta-Alanine <=> AMP + Diphosphate + Pantothenate (R02473, EC 6.3.2.1). Catalysed by pantoate--beta-alanine ligase: E5206_02125.

Further reactions
3-Aminopropanal => beta-Alanine. 3-Aminopropanal + NAD+ + H2O <=> beta-Alanine + NADH + H+ (R00904, EC 1.2.1.3). Catalysed by aldehyde dehydrogenase (NAD+): E5206_02555, E5206_10720, E5206_12420.
CoA + Apo-[acyl-carrier protein] => Acyl-carrier protein + Adenosine 3',5'-bisphosphate. CoA + Apo-[acyl-carrier protein] <=> Adenosine 3',5'-bisphosphate + Acyl-carrier protein (R01625, EC 2.7.8.7, 2.7.8.-). Catalysed by holo-[acyl-carrier protein] synthase: E5206_07325; 4'-phosphopantetheinyl transferase: E5206_16040.
Pyruvate => (S)-2-Acetolactate. (S)-2-Acetolactate + CO2 <=> 2 Pyruvate (R00226, EC 2.2.1.6). Catalysed by acetolactate synthase I/II/III large subunit: E5206_09630, E5206_18505; acetolactate synthase I/III small subunit: ilvN (E5206_09635).
(S)-2-Acetolactate => (R)-2,3-Dihydroxy-3-methylbutanoate. (R)-2,3-Dihydroxy-3-methylbutanoate + NADP+ <=> (S)-2-Acetolactate + NADPH + H+ (R04439, EC 1.1.1.86). Catalysed by ketol-acid reductoisomerase: ilvC (E5206_09640).
(R)-2,3-Dihydroxy-3-methylbutanoate => 3-Methyl-2-oxobutanoic acid. (R)-2,3-Dihydroxy-3-methylbutanoate <=> 3-Methyl-2-oxobutanoic acid + H2O (R04441, EC 4.2.1.9). Catalysed by dihydroxy-acid dehydratase: ilvD (E5206_09625).
Pantetheine => Pantetheine 4'-phosphate. ATP + Pantetheine <=> ADP + Pantetheine 4'-phosphate (R02971, EC 2.7.1.33). Catalysed by type I pantothenate kinase: E5206_07315.
N-((R)-Pantothenoyl)-L-cysteine => (R)-4'-Phosphopantothenoyl-L-cysteine. ATP + N-((R)-Pantothenoyl)-L-cysteine <=> ADP + (R)-4'-Phosphopantothenoyl-L-cysteine (R04391, EC 2.7.1.33). Catalysed by type I pantothenate kinase: E5206_07315.

Compounds on the reference map, across all species
CoA; Pyruvate; L-Aspartate; Adenosine 3',5'-bisphosphate; L-Cysteine; beta-Alanine; Uracil; 3-Methyl-2-oxobutanoic acid; L-Valine; Acyl-carrier protein; 5,6-Dihydrouracil; (R)-Pantoate; Spermine; Pantetheine; Pantothenate; Dephospho-CoA; 2-Dehydropantoate; (R)-4-Dehydropantoate; (R)-3,3-Dimethylmalate; Pantetheine 4'-phosphate; 3-Ureidopropionate; D-4'-Phosphopantothenate; Apo-[acyl-carrier protein]; N-((R)-Pantothenoyl)-L-cysteine; (R)-2,3-Dihydroxy-3-methylbutanoate; (R)-4'-Phosphopantothenoyl-L-cysteine; 3-Aminopropanal; Pantothenol; (S)-2-Acetolactate; (R)-4-Phosphopantoate

Modules complete in this genome
Valine/isoleucine biosynthesis, pyruvate => valine / 2-oxobutanoate => isoleucine (M00019)
Coenzyme A biosynthesis, pantothenate => CoA (M00120)

Related pathways
Glycolysis / Gluconeogenesis; Pyrimidine metabolism; Alanine, aspartate and glutamate metabolism; Cysteine and methionine metabolism; Arginine and proline metabolism; beta-Alanine metabolism; Propanoate metabolism
